Apoptosis - fly - Betta splendens (Siamese fighting fish)
KEGG pathway bspl04214
Organism: Betta splendens (Siamese fighting fish) (Eukaryotes > Animals > Fishes > other Teleostei)
Projected from a reference pathway through KEGG orthologs, so not all of it need apply to this organism.
Class: Cellular Processes > Cell growth and death

## Interactions and regulation (reference wiring, genes placed by orthology)
* elf2b group (elf2b, elf1, elf2a, 114844451 [ELF1_2_4]) induces expression of casp7/114866430 [CASP7]/114866431 [CASP7].
* prdx4 inhibits xiap.
* xiap inhibits casp7/114866430 [CASP7]/114866431 [CASP7] and traf4a.
* casp7/114866430 [CASP7]/114866431 [CASP7] inhibits btf3l4 group (btf3l4, btf3, 114843918 [EGD1], 114862737 [EGD1]), lmnb2/lmnb1, eif5 and parp1.
* traf4a activates map3k5/si:ch211-1i11.3.
* map3k5/si:ch211-1i11.3 indirectly activates mapk8a group (mapk8a, mapk8b, mapk9, mapk10).
* mapk8a group activates jun/june/114844877 [JUN] by phosphorylation.
* jun/june/114844877 [JUN] induces expression of dusp10.
* dusp10 inhibits mapk8a group.
* eif2ak3 activates atf4a/atf4b.
* atf4a/atf4b inhibits and represses expression of xiap.
* 114848171 [HTRA2] inhibits xiap.
* casp8/casp10/114844038 [CASP8] activates casp7/114866430 [CASP7]/114866431 [CASP7].
* egfra/114853312 [EGFR] activates kras/zgc:55558.
* kras/zgc:55558 activates braf.
* braf activates mapk3/mapk1.
* The complex of stk3 + sav1 + lats2/lats1 inhibits and represses expression of xiap.
* atm activates tp63.
* atr activates tp63.
* traf6 activates the complex of tab2 + map3k7/114848301 [MAP3K7].
* map3k7/114848301 [MAP3K7] activates map2k7 by phosphorylation.
* map2k7 activates mapk8a group by phosphorylation.

## Genes
* 114843918: nascent polypeptide-associated complex subunit beta [K01527]
* btf3l4 (114853391): nascent polypeptide-associated complex subunit beta [K01527]
* 114862737: nascent polypeptide-associated complex subunit beta [K01527]
* btf3 (114867116): nascent polypeptide-associated complex subunit beta [K01527]
* apaf1 (114862601): apoptotic protease-activating factor [K02084]
* bokb (114844744): Bcl-2-related ovarian killer protein [K02561]
* boka (114854594): Bcl-2-related ovarian killer protein [K02561]
* traf6 (114852159): TNF receptor-associated factor 6 isoform X1 [K03175; EC 2.3.2.27]
* eif5 (114848573): translation initiation factor 5 [K03262]
* prdx4 (114869551): peroxiredoxin-4 [K03386; EC 1.11.1.24]
* egfra (114844700): epidermal growth factor receptor [K04361; EC 2.7.10.1]
* 114853312: melanoma receptor tyrosine-protein kinase-like [K04361; EC 2.7.10.1]
* braf (114861505): serine/threonine-protein kinase B-raf isoform X1 [K04365; EC 2.7.11.1]
* mapk3 (114860359): mitogen-activated protein kinase 3 [K04371; EC 2.7.11.24]
* mapk1 (114861888): mitogen-activated protein kinase 1 isoform X1 [K04371; EC 2.7.11.24]
* atf4a (114858846): cyclic AMP-dependent transcription factor ATF-4 [K04374]
* atf4b (114860234): activating transcription factor 4b [K04374]
* casp7 (114846324): caspase-7 isoform X1 [K04397; EC 3.4.22.60]
* 114866430: caspase-3-like isoform X1 [K04397; EC 3.4.22.60]
* 114866431: caspase-3-like isoform X1 [K04397; EC 3.4.22.60]
* casp8 (114844036): caspase-8 [K04398; EC 3.4.22.61]
* 114844038: caspase-3-like [K04398; EC 3.4.22.61]
* casp10 (114847689): caspase-8 [K04398; EC 3.4.22.61]
* tab2 (114849544): TGF-beta-activated kinase 1 and MAP3K7-binding protein 2 isoform X1 [K04404]
* stk3 (114865454): serine/threonine-protein kinase 3 [K04412]
* si:ch211-1i11.3 (114843264): mitogen-activated protein kinase kinase kinase 5 isoform X1 [K04426; EC 2.7.11.25]
* map3k5 (114850059): mitogen-activated protein kinase kinase kinase 5 [K04426; EC 2.7.11.25]
* 114848301: mitogen-activated protein kinase kinase kinase 7-like [K04427; EC 2.7.11.25]
* map3k7 (114849393): mitogen-activated protein kinase kinase kinase 7 isoform X1 [K04427; EC 2.7.11.25]
* map2k7 (114863852): dual specificity mitogen-activated protein kinase kinase 7 isoform X1 [K04431; EC 2.7.12.2]
* mapk8a (114841906): mitogen-activated protein kinase 8 isoform X1 [K04440; EC 2.7.11.24]
* mapk8b (114845408): mitogen-activated protein kinase 8 isoform X1 [K04440; EC 2.7.11.24]
* mapk9 (114864012): mitogen-activated protein kinase 9 isoform X1 [K04440; EC 2.7.11.24]
* mapk10 (114867198): mitogen-activated protein kinase 10 isoform X1 [K04440; EC 2.7.11.24]
* 114844877: transcription factor Jun-like [K04448]
* jun (114854282): transcription factor AP-1 isoform X2 [K04448]
* june (114867319): junE proto-oncogene, AP-1 transcription factor subunit [K04448]
* xiap (114863939): E3 ubiquitin-protein ligase XIAP isoform X1 [K04725; EC 2.3.2.27]
* aifm1 (114869620): apoptosis-inducing factor 1 [K04727; EC 1.-.-.-]
* atm (114868016): serine-protein kinase ATM isoform X1 [K04728; EC 2.7.11.1]
* tspo (114856175): translocator protein [K05770]
* mfn2 (114859097): mitofusin-2 [K06030; EC 3.6.5.-]
* atr (114848951): LOW QUALITY PROTEIN: serine/threonine-protein kinase ATR [K06640; EC 2.7.11.1]
* lmnb2 (114854165): lamin-B2 [K07611]
* lmnb1 (114866939): lamin-B1 [K07611]
* kras (114856738): GTPase KRas isoform X2 [K07827]
* zgc:55558 (114860848): GTPase KRas [K07827]
* rhot1b (114859015): mitochondrial Rho GTPase 1 [K07870; EC 3.6.5.-]
* rhot1a (114860417): mitochondrial Rho GTPase 1 [K07870; EC 3.6.5.-]
* 114848171: serine protease HTRA2, mitochondrial-like [K08669; EC 3.4.21.108]
* 114870705: cytochrome c iso-1/iso-2 [K08738]
* lats2 (114847087): serine/threonine-protein kinase LATS2 [K08791; EC 2.7.11.1]
* lats1 (114850060): serine/threonine-protein kinase LATS1 [K08791; EC 2.7.11.1]
* eif2ak3 (114848549): eukaryotic translation initiation factor 2-alpha kinase 3 [K08860; EC 2.7.11.1]
* 114844451: ETS-related transcription factor Elf-1-like isoform X1 [K09428]
* elf2b (114862810): ETS-related transcription factor Elf-2b isoform X1 [K09428]
* elf1 (114864319): ETS-related transcription factor Elf-1 [K09428]
* elf2a (114864911): ETS-related transcription factor Elf-2a isoform X1 [K09428]
* traf4a (114867697): TNF receptor-associated factor 4 [K09848]
* tp63 (114852964): tumor protein 63 isoform X5 [K10149]
* birc6 (114842060): baculoviral IAP repeat-containing protein 6 isoform X1 [K10586; EC 2.3.2.23]
* sav1 (114848670): scaffold protein salvador [K16686]
* dnm1l (114857217): dynamin-1-like protein isoform X1 [K17065; EC 3.6.5.5]
* si:dkey-32e23.4 (114863155): dynamin-1-like protein isoform X1 [K17065; EC 3.6.5.5]
* dusp10 (114849895): dual specificity protein phosphatase 10 [K20216; EC 3.1.3.16, 3.1.3.48]
* parp1 (114849217): poly [ADP-ribose] polymerase 1 [K24070; EC 2.4.2.30]
